LGR4
Organism: Bos taurus
Protein name: Leucine-rich repeat-containing G protein-coupled receptor 4

Ligands in cell-cell communication lists:
- NDP (Norrin): listed by ConnectomeDB2025; inferred from the human pair; PMID 23444378
- NID2: listed by ConnectomeDB2025; inferred from the human pair; PMID 36354004
- RSPO1: listed by ConnectomeDB2025; inferred from the human pair; PMID 21693646, 21727895
- RSPO2: listed by ConnectomeDB2025; inferred from the human pair; PMID 21693646, 21727895
- RSPO3 (R-spondin-3): listed by ConnectomeDB2025; inferred from the human pair; PMID 21693646, 21727895
- RSPO4: listed by ConnectomeDB2025; inferred from the human pair; PMID 21693646, 21727895
- TNFSF11: listed by ConnectomeDB2025; inferred from the human pair; PMID 27064449